# RNA biosynthesis > transcriptional regulation > MYB  transcription factor superfamily > transcription factor (MYB)

Organism: Triticum turgidum
Source: MapMan bin assignment (PLAZA 5.0)

Genes assigned to this bin (233):
TdMYB3B165, TdMYB2A017, TdMYB3B162, TdMYB5B193, TdMYB3A042, TdMYB1A011, TdMYB4B179, TdMYB6B207, TdMYB7B225, TdMYB4B180, TdMYB1B120, TdMYB4B178, TdMYB6B211, TRITD3Bv1G069600, TRITD3Av1G228690, TdMYB5A081, TdMYB5B198, TdMYB5A087, TdMYB1B121, TdMYB7B223, TdMYB3B157, TdMYB3A056, TdMYB1B129, TdMYB1B131, TdMYB2B135,
TdMYB3B156, TdMYB7B219, TdMYB6A093, TdMYB3A053, TdMYB5B196, TdMYB7A112, TdMYB5B200, TdMYB5A077, TdMYB3B166, TdMYB1B132, TdMYB4A074, TdMYB2A019, TdMYB1B123, TdMYB4A071, TRITD3Av1G064190, TdMYB7B221, TdMYB3A058, TdMYB3A055, TdMYB5A084, TdMYB4A067, TdMYB2B139, TdMYB5B195, TdMYB6A103, TdMYB6A102, TdMYB4A072,
TdMYB6B213, TdMYB3A052, TdMYB1A003, TdMYB5B201, TdMYB2B151, TdMYB3B160, TdMYB6A092, TdMYB3B171, TdMYB6A097, TdMYB3B167, TdMYB7B217, TRITD1Av1G176050, TdMYB2B146, TdMYB3A043, TdMYB5A082, TdMYB2B143, TdMYB7A116, TdMYB3A054, TdMYB6B208, TdMYB7A111, TdMYB4B182, TdMYB2B137, TdMYB5B189, TdMYB3A049, TdMYB4A069,
TdMYB2B140, TdMYB6B212, TdMYB1B126, TdMYB6A100, TdMYB6B205, TdMYB2A018, TdMYB4A063, TdMYB3B158, TdMYB2B142, TdMYB5A086, TdMYB5B192, TdMYB2A024, TdMYB5B202, TdMYB2B150, TdMYB4B184, TdMYB2A032, TdMYB5B197, TdMYB2A031, TdMYB6A091, TdMYB2A038, TdMYB4A062, TdMYB1B122, TdMYB4A065, TdMYB1A010, TdMYB4B185,
TdMYB3A046, TdMYB6B204, TRITD3Av1G223560, TdMYB7A114, TRITD6Av1G152520, TdMYB4B186, TdMYB1A005, TdMYB4A070, TdMYB7A109, TdMYB1B127, TdMYB7B222, TdMYB2A022, TRITD3Bv1G203130, TdMYB2A027, TdMYB1A014, TdMYB3B164, TdMYB6B203, TdMYB5A075, TdMYB6B209, TdMYB2B144, TdMYB6B206, TdMYB3B168, TdMYB4A061, TdMYB1A012, TdMYB7B224,
TdMYB5B188, TdMYB4A068, TdMYB4B174, TdMYB7A106, TdMYB1A006, TdMYB4B173, TdMYB4B183, TdMYB4B181, TdMYB2B136, TdMYB1A007, TdMYB4A060, TdMYB3A047, TdMYB2A023, TdMYB4B187, TdMYB1A001, TdMYB5B199, TdMYB2B154, TdMYB1A008, TdMYB4A066, TdMYB2A030, TdMYB7A107, TdMYB4B175, TdMYB7A113, TdMYB3A048, TdMYB2B152,
TdMYB2A035, TdMYB7B218, TRITD3Av1G224030, TdMYB3A045, TdMYB1B133, TdMYB5B191, TdMYB7A117, TdMYB6A098, TdMYB2A028, TdMYB1A002, TdMYB7B226, TdMYB2B149, TdMYB6A088, TdMYB4A073, TdMYB3A057, TdMYB2A026, TdMYB4A059, TdMYB3A051, TdMYB1B125, TdMYB1A004, TdMYB6A101, TdMYB2B138, TdMYB3B155, TdMYB1B130, TdMYB7A118,
TdMYB3A044, TdMYB2A037, TdMYB3A041, TdMYB6A090, TdMYB1A013, TdMYB3B163, TRITD1Av1G205730, TdMYB6A095, TdMYB7A110, TdMYB2A029, TdMYB2B147, TdMYB1A015, TdMYB7A105, TdMYB2B134, TdMYB6A094, TdMYB2A025, TdMYB5A076, TdMYB1A016, TdMYB5A080, TdMYB3B172, TdMYB5B194, TdMYB2B153, TdMYB1B128, TdMYB7B220, TdMYB6A099,
TRITD1Bv1G162150, TdMYB3B159, TdMYB6B214, TdMYB6B210, TdMYB5A078, TdMYB2B148, TdMYB5A079, TdMYB2A033, TdMYB7A115, TdMYB5A085, TdMYB2B141, TdMYB2B145, TdMYB4A064, TdMYB1B124, TdMYB3B161, TdMYB2A034, TdMYB2A040, TdMYB4B176, TdMYB4B177, TdMYB3B169, TdMYB6B215, TdMYB2A021, TdMYB6A096, TdMYB7B216, TRITD1Av1G063980,
TdMYB7B227, TdMYB3B170, TdMYB2A020, TdMYB2A036, TdMYB5B190, TdMYB3A050, TdMYB7A119, TdMYB7A108

Identifier: 15.5.2.1
Parent bin: RNA biosynthesis > transcriptional regulation > MYB  transcription factor superfamily
